Organism: Setaria viridis
Source: MapMan bin assignment (PLAZA 5.0)

1-aminocyclopropane-1-carboxylate (ACC) synthase (4):
- LOC117865806 (1-aminocyclopropane-1-carboxylate synthase 2)
- LOC117850503 (1-aminocyclopropane-1-carboxylate synthase 3)
- LOC117835029 (1-aminocyclopropane-1-carboxylate synthase 1)
- LOC117858251 (1-aminocyclopropane-1-carboxylate synthase 5)

1-aminocyclopropane-1-carboxylate (ACC) oxidase (8):
LOC117839667, LOC117845000, LOC117846380, LOC117847745, LOC117851022, LOC117851710, LOC117855377, LOC117866893

Regulatory substrate adaptor of CUL3-BTB E3 ubiquitin ligase (3):
- LOC117840849 (ethylene-overproduction protein 1)
- LOC117843571 (ETO1-like protein 1)
- LOC117867025 (ETO1-like protein 1)

MapMan bin: Phytohormone action > ethylene > biosynthesis
Identifier: 11.5.1
Parent bin: Phytohormone action > ethylene
Child terms with annotated genes: Phytohormone action > ethylene > biosynthesis > 1-aminocyclopropane-1-carboxylate (ACC) synthase (4); Phytohormone action > ethylene > biosynthesis > 1-aminocyclopropane-1-carboxylate (ACC) oxidase (8); Phytohormone action > ethylene > biosynthesis > regulatory substrate adaptor of CUL3-BTB E3 ubiquitin ligase (ETO) (3)
